MapMan bin: RNA processing > organelle machinery > post-transcriptional gene expression regulation > plastidial transcript stability factor (HCF107)
Species: Dioscorea dumetorum
Database: MapMan bin assignment (PLAZA 5.0)
Identifier: 16.11.5.5
Parent bin: RNA processing > organelle machinery > post-transcriptional gene expression regulation

Genes assigned to this bin (2):
- DDU526G0143
- DDU840G0011
